Heme O biosynthesis in Acidiphilium multivorum AIU301

Class: Porphyrin-containing compound metabolism. Proteins placed by automatic annotation (unreviewed entries).

Sub-pathway: heme O from protoheme
Step 1 of 1: heme o synthase (EC 2.5.1.141). Genes: ctaB (ACMV_24130, F0J1L7)
  heme b + (2E,6E)-farnesyl diphosphate + H2O = Fe(II)-heme o + diphosphate [RHEA:28070]
